EMBL GEMs Thermocrinis minervae DSM 19557: Nucleotide Salvage Pathway
Organism: Thermocrinis minervae DSM 19557
74 reactions and 29 genes.
The model file names no subsystems; reactions are grouped by the subsystem or pathway that their identifiers have in BiGG, VMH, KEGG or MetaCyc, so a group may be only a fragment of its pathway.

1. Adenylate kinase, EC 2.7.4.3
   AMP + ATP <-> 2 ADP  (cytosol)
   Genes: WP_079653963.1

2. Adentylate kinase (GTP), EC 2.7.4.4
   AMP + GTP <-> ADP + GDP  (cytosol)
   Genes: WP_079653963.1

3. Adenylate cyclase, EC 4.6.1.1
   ATP -> CAMP + Diphosphate  (cytosol)

4. 3',5'-cyclic-nucleotide phosphodiesterase, EC 3.1.4.53
   CAMP + H2O -> AMP + H+  (cytosol)
   Genes: WP_079654417.1

5. ADPribose diphosphatase, EC 3.6.1.13
   ADPribose + H2O -> AMP + 2 H+ + Alpha-D-Ribose 5-phosphate  (cytosol)
   Genes: WP_079653996.1

6. Ap4A synthetase, EC 2.7.7
   2 ATP + H+ -> P1,P4-Bis(5'-adenosyl) tetraphosphate + Diphosphate  (cytosol)
   Genes: WP_079654680.1

7. Ap4A hydrolase, EC 3.6.1.41
   P1,P4-Bis(5'-adenosyl) tetraphosphate + H2O -> 2 ADP + 2 H+  (cytosol)

8. ATP amine hydrolysis (spontaneous), EC 3.5.4.18
   ATP + H+ + H2O -> ITP + Ammonium  (cytosol)
   Genes: none (spontaneous)

9. Adentylate kinase (ITP)
   AMP + ITP <-> ADP + IDP  (cytosol)
   Genes: WP_079653963.1

10. Nucleoside triphosphate pyrophosphorylase (itp), EC 3.6.1.8
   H2O + ITP -> H+ + IMP + Diphosphate  (cytosol)
   Genes: WP_079654286.1 or WP_079654415.1

11. 5'-nucleotidase (IMP), EC 3.1.3.5
   H2O + IMP -> Inosine + Phosphate  (cytosol)
   Genes: WP_079654435.1

12. Insosine kinase, EC 2.7.1.73
   ATP + Inosine -> ADP + H+ + IMP  (cytosol)

13. Cytidylate kinase (CMP), EC 2.7.4.25
   ATP + CMP <-> ADP + CDP  (cytosol)
   Genes: WP_079653421.1 or WP_079654016.1

14. Nucleoside-diphosphate kinase (ATP:CDP), EC 2.7.4.6
   ATP + CDP <-> ADP + CTP  (cytosol)
   Genes: WP_079653887.1

15. Nucleoside triphosphate pyrophosphorylase (ctp), EC 3.6.1.8
   CTP + H2O -> CMP + H+ + Diphosphate  (cytosol)
   Genes: WP_079654415.1

16. Ribonucleoside triphosphate reductase  CTP, EC 1.17.4.2
   CTP + Reduced thioredoxin -> DCTP + H2O + Oxidized thioredoxin  (cytosol)
   Genes: WP_079654536.1

17. DCTP deaminase, EC 3.5.4.13
   DCTP + H+ + H2O -> DUTP + Ammonium  (cytosol)
   Genes: WP_079653467.1

18. DUTP diphosphatase, EC 3.6.1.23
   DUTP + H2O -> DUMP + H+ + Diphosphate  (cytosol)
   Genes: WP_079654415.1 or WP_079654493.1

19. 5'-nucleotidase (dUMP), EC 3.1.3.89
   DUMP + H2O -> Deoxyuridine + Phosphate  (cytosol)
   Genes: WP_079654435.1

20. Deoxyuridine kinase (ATP:Deoxyuridine), EC 2.7.1.21
   ATP + Deoxyuridine -> ADP + DUMP + H+  (cytosol)

21. Uridylate kinase (dUMP), EC 2.7.4.9
   ATP + DUMP <-> ADP + DUDP  (cytosol)
   Genes: WP_079653421.1 or WP_079654016.1

22. Nucleoside-diphosphate kinase (ATP:dUDP), EC 2.7.4.6
   ATP + DUDP <-> ADP + DUTP  (cytosol)
   Genes: WP_079653887.1

23. Nucleoside-diphosphate kinase (ATP:dCDP), EC 2.7.4.6
   ATP + DCDP <-> ADP + DCTP  (cytosol)
   Genes: WP_079653887.1

24. Nucleoside triphosphate pyrophosphorylase (dctp), EC 3.6.1.65
   DCTP + H2O -> DCMP + H+ + Diphosphate  (cytosol)
   Genes: WP_079654415.1

25. Cytidylate kinase (dCMP), EC 2.7.4.25
   ATP + DCMP <-> ADP + DCDP  (cytosol)
   Genes: WP_079653421.1 or WP_079654016.1

26. 5'-nucleotidase (dCMP), EC 3.1.3.89
   DCMP + H2O -> Deoxycytidine + Phosphate  (cytosol)
   Genes: WP_079654435.1

27. Ribonucleoside-diphosphate reductase (CDP), EC 1.17.4.1
   CDP + Reduced thioredoxin -> DCDP + H2O + Oxidized thioredoxin  (cytosol)
   Genes: WP_079653266.1 or (WP_079654405.1 and WP_079654656.1)

28. Diguanylate cyclase
   2 GTP -> 2 Diphosphate + Cyclic diguanosine monophosphate  (cytosol)
   Genes: WP_079653464.1 or WP_079653711.1 or WP_079654040.1 or WP_079654129.1 or WP_079654390.1 or WP_079654417.1 or WP_079654565.1

29. GTP amine hydrolysis (spontaneous)
   GTP + H+ + H2O -> Ammonium + XTP  (cytosol)
   Genes: none (spontaneous)

30. Nucleoside triphosphate pyrophosphorylase (xtp), EC 3.6.1.66
   H2O + XTP -> H+ + Diphosphate + Xanthosine 5'-phosphate  (cytosol)
   Genes: WP_079654286.1

31. 5'-nucleotidase (XMP), EC 3.1.3.5
   H2O + Xanthosine 5'-phosphate -> Phosphate + Xanthosine  (cytosol)
   Genes: WP_079654435.1

32. Linear diguanylate phosphodiesterase
   H2O + 5-Phosphoguanylyl(3->5)guanosine -> 2 GMP + H+  (cytosol)

33. Guanylate kinase (GMP:ATP), EC 2.7.4.8
   ATP + GMP <-> ADP + GDP  (cytosol)
   Genes: WP_079654386.1

34. Nucleoside-diphosphate kinase (ATP:GDP), EC 2.7.4.6
   ATP + GDP <-> ADP + GTP  (cytosol)
   Genes: WP_079653887.1

35. Nucleoside-diphosphate kinase (ATP:UDP), EC 2.7.4.6
   ATP + UDP <-> ADP + UTP  (cytosol)
   Genes: WP_079653887.1

36. Nucleoside triphosphate pyrophosphorylase (utp), EC 3.6.1.8
   H2O + UTP -> H+ + Diphosphate + UMP  (cytosol)
   Genes: WP_079654415.1

37. 5'-nucleotidase (UMP), EC 3.1.3.5
   H2O + UMP -> Phosphate + Uridine  (cytosol)
   Genes: WP_079654435.1

38. Uridine kinase (GTP:Uridine), EC 2.7.1.48
   GTP + Uridine -> GDP + H+ + UMP  (cytosol)

39. UMP kinase, EC 2.7.4.4
   ATP + UMP <-> ADP + UDP  (cytosol)
   Genes: WP_079653421.1 or WP_079654016.1

40. Ribonucleoside triphosphate reductase  UTP, EC 1.17.4.2
   Reduced thioredoxin + UTP -> DUTP + H2O + Oxidized thioredoxin  (cytosol)
   Genes: WP_079654536.1

41. Nicotinate-nucleotide adenylyltransferase, EC 2.7.7.18
   ATP + H+ + Nicotinate D-ribonucleotide <-> Deamino-NAD+ + Diphosphate  (cytosol)
   Genes: WP_079653725.1

42. 5'-nucleotidase (AMP), EC 3.1.3.5
   AMP + H2O -> Adenosine + Phosphate  (cytosol)
   Genes: WP_079654435.1

43. Adenosine kinase, EC 2.7.1.74
   Adenosine + ATP -> ADP + AMP + H+  (cytosol)
   Genes: WP_079653963.1

44. Nucleoside triphosphate pyrophosphorylase (gtp), EC 3.6.1.8
   GTP + H2O -> GMP + H+ + Diphosphate  (cytosol)
   Genes: WP_079654415.1 or WP_079654587.1

45. Nucleoside triphosphate pyrophosphorylase (atp), EC 3.6.1.8
   ATP + H2O -> AMP + H+ + Diphosphate  (cytosol)
   Genes: WP_079654415.1

46. Ribonucleoside-diphosphate reductase (ADP), EC 1.17.4.1
   ADP + Reduced thioredoxin -> DADP + H2O + Oxidized thioredoxin  (cytosol)
   Genes: WP_079653266.1 or (WP_079654405.1 and WP_079654656.1)

47. Deoxyadenylate kinase, EC 2.7.4.3
   ATP + DAMP <-> ADP + DADP  (cytosol)
   Genes: WP_079653762.1 or WP_079653963.1

48. Nucleoside-diphosphate kinase (ATP:dADP), EC 2.7.4.6
   ATP + DADP <-> ADP + DATP  (cytosol)
   Genes: WP_079653887.1

49. DATP amine hydrolysis (spontaneous)
   DATP + H+ + H2O -> DITP + Ammonium  (cytosol)
   Genes: none (spontaneous)

50. Nucleoside triphosphate pyrophosphorylase (ditp), EC 3.6.1.66
   DITP + H2O -> DIMP + H+ + Diphosphate  (cytosol)
   Genes: WP_079654286.1 or WP_079654415.1

51. 5'-nucleotidase (dIMP)
   DIMP + H2O -> Deoxyinosine + Phosphate  (cytosol)

52. Purine-nucleoside phosphorylase (Deoxyinosine), EC 2.4.2.4
   Deoxyinosine + Phosphate <-> 2-Deoxy-D-ribose 1-phosphate + Hypoxanthine  (cytosol)

53. Purine-nucleoside phosphorylase (Deoxyadenosine), EC 2.4.2.1
   Deoxyadenosine + Phosphate <-> 2-Deoxy-D-ribose 1-phosphate + Adenine  (cytosol)

54. Purine-nucleoside phosphorylase (Deoxyguanosine), EC 2.4.2.4
   Deoxyguanosine + Phosphate <-> 2-Deoxy-D-ribose 1-phosphate + Guanine  (cytosol)

55. Guanine phosphoribosyltransferase, EC 2.4.2.8
   Guanine + 5-Phospho-alpha-D-ribose 1-diphosphate -> GMP + Diphosphate  (cytosol)
   Genes: WP_079654030.1

56. Adenine phosphoribosyltransferase, EC 2.4.2.8
   Adenine + 5-Phospho-alpha-D-ribose 1-diphosphate -> AMP + Diphosphate  (cytosol)

57. Hypoxanthine dehydrogenase, EC 1.17.1.4
   H2O + Hypoxanthine + NAD+ -> H+ + NADH + Xanthine  (cytosol)
   Genes: WP_079654464.1

58. Xanthine dehydrogenase, EC 1.17.1.4
   H2O + NAD+ + Xanthine -> H+ + NADH + Urate  (cytosol)
   Genes: WP_079654464.1

59. Hypoxanthine phosphoribosyltransferase (Hypoxanthine), EC 2.4.2.8
   Hypoxanthine + 5-Phospho-alpha-D-ribose 1-diphosphate -> IMP + Diphosphate  (cytosol)
   Genes: WP_079654030.1

60. Nucleoside triphosphate pyrophosphorylase (datp), EC 3.6.1.19
   DATP + H2O -> DAMP + H+ + Diphosphate  (cytosol)
   Genes: WP_079654415.1

61. 5'-nucleotidase (dAMP), EC 3.1.3.89
   DAMP + H2O -> Deoxyadenosine + Phosphate  (cytosol)
   Genes: WP_079654435.1

62. Ribonucleoside-diphosphate reductase (GDP), EC 1.17.4.1
   GDP + Reduced thioredoxin -> DGDP + H2O + Oxidized thioredoxin  (cytosol)
   Genes: WP_079653266.1 or (WP_079654405.1 and WP_079654656.1)

63. Deoxyguanylate kinase (dGMP:ATP), EC 2.7.4.8
   ATP + DGMP <-> ADP + DGDP  (cytosol)
   Genes: WP_079654386.1

64. Nucleoside-diphosphate kinase (ATP:dGDP), EC 2.7.4.6
   ATP + DGDP <-> ADP + DGTP  (cytosol)
   Genes: WP_079653887.1

65. Nucleoside triphosphate pyrophosphorylase (dgtp), EC 3.6.1.19
   DGTP + H2O -> DGMP + H+ + Diphosphate  (cytosol)
   Genes: WP_079654415.1 or WP_079654587.1

66. 5'-nucleotidase (dGMP), EC 3.1.3.89
   DGMP + H2O -> Deoxyguanosine + Phosphate  (cytosol)
   Genes: WP_079654435.1

67. Ribonucleoside-diphosphate reductase (UDP), EC 1.17.4.1
   Reduced thioredoxin + UDP -> DUDP + H2O + Oxidized thioredoxin  (cytosol)
   Genes: WP_079653266.1 or (WP_079654405.1 and WP_079654656.1)

68. Ribonucleoside triphosphate reductase  ATP, EC 1.17.4.2
   ATP + Reduced thioredoxin -> DATP + H2O + Oxidized thioredoxin  (cytosol)
   Genes: WP_079654536.1

69. Ribonucleoside triphosphate reductase  GTP, EC 1.17.4.2
   GTP + Reduced thioredoxin -> DGTP + H2O + Oxidized thioredoxin  (cytosol)
   Genes: WP_079654536.1

70. DTMP kinase, EC 2.7.4.9
   ATP + DTMP <-> ADP + DTDP  (cytosol)
   Genes: WP_079654010.1

71. Nucleoside-diphosphate kinase (ATP:dTDP), EC 2.7.4.6
   ATP + DTDP <-> ADP + DTTP  (cytosol)
   Genes: WP_079653887.1

72. Nucleoside triphosphate pyrophosphorylase (dttp), EC 3.6.1.19
   DTTP + H2O -> DTMP + H+ + Diphosphate  (cytosol)
   Genes: WP_079654415.1

73. 5'-nucleotidase (dTMP), EC 3.1.3.89
   DTMP + H2O -> Phosphate + Thymidine  (cytosol)
   Genes: WP_079654435.1

74. Thymidine kinase (ATP:thymidine), EC 2.7.1.21
   ATP + Thymidine -> ADP + DTMP + H+  (cytosol)

Genes: WP_079653963.1, WP_079653996.1, WP_079654680.1, WP_079653421.1, WP_079654016.1, WP_079653762.1, WP_079653467.1, WP_079654386.1, WP_079653464.1, WP_079653711.1, WP_079654040.1, WP_079654129.1, WP_079654390.1, WP_079654417.1, WP_079654565.1, WP_079654010.1, WP_079654415.1, WP_079654493.1, WP_079654030.1, WP_079654464.1, WP_079653887.1, WP_079653725.1, WP_079654435.1, WP_079654587.1, WP_079654286.1, WP_079653266.1, WP_079654405.1, WP_079654656.1, WP_079654536.1